Organism: Caenimonas koreensis DSM 17982. Proteins placed by automatic annotation (unreviewed entries).

Sub-pathway: malonyl-CoA from acetyl-CoA
Step 1 of 1: biotin carboxylase (EC 6.3.4.14). Genes: accC (GHT07_10040, A0A844AYX8)
  N(6)-biotinyl-L-lysyl-[protein] + hydrogencarbonate + ATP = N(6)-carboxybiotinyl-L-lysyl-[protein] + ADP + phosphate + H(+) [RHEA:13501]
Step 1 of 1: acetyl-CoA carboxytransferase (EC 2.1.3.15). Genes: accD (GHT07_10735, A0A844AUG7), accA (GHT07_08825, A0A844AY90)
  N(6)-carboxybiotinyl-L-lysyl-[protein] + acetyl-CoA = N(6)-biotinyl-L-lysyl-[protein] + malonyl-CoA [RHEA:54728]

Pathway: malonyl-CoA biosynthesis (lipid metabolism) in Caenimonas koreensis DSM 17982.
